Entner-Doudoroff pathway in Stenotrophomonas panacihumi

Class: Carbohydrate metabolism. Proteins placed by automatic annotation (unreviewed entries).

Member: phosphogluconate dehydratase (EC 4.2.1.12). Genes: edd (ARC20_03560, A0A0R0AQJ5)
  6-phospho-D-gluconate = 2-dehydro-3-deoxy-6-phospho-D-gluconate + H2O [RHEA:17277]
